Gluconeogenesis in Prauserella marina DSM 45268

Genome GCF_002240355.1 (Actinomycetota); 3 of 6 orthologous groups present.

- PpsA, Phosphoenolpyruvate synthase/pyruvate phosphate dikinase (COG0574; EC 2.7.9.1;EC 2.7.9.2): BAY61_RS05230 (WP_091799138.1, 869 aa), BAY61_RS19265 (WP_245865251.1, 501 aa), BAY61_RS25310 (WP_091806950.1, 785 aa)
  pyruvate + phosphate + ATP = phosphoenolpyruvate + AMP + diphosphate + H(+); pyruvate + ATP + H2O = phosphoenolpyruvate + AMP + phosphate + 2 H(+)
- PckG, Phosphoenolpyruvate carboxykinase, GTP-dependent (COG1274; EC 4.1.1.32): BAY61_RS13020 (WP_091798865.1, 608 aa), BAY61_RS31495 (WP_091806162.1, 609 aa)
  oxaloacetate + GTP = phosphoenolpyruvate + GDP + CO2
- SuhB, Archaeal fructose-1,6-bisphosphatase (COG0483; EC 3.1.3.11): BAY61_RS03840 (WP_091810510.1, 262 aa), BAY61_RS11235 (WP_091796040.1, 279 aa), BAY61_RS26010 (WP_091809426.1, 265 aa)
  beta-D-fructose 1,6-bisphosphate + H2O = beta-D-fructose 6-phosphate + phosphate
Not found in this genome: PckA (COG1866), Fbp (COG0158), FbpC (COG3855)
